Organism: Eragrostis curvula
Source: MapMan bin assignment (PLAZA 5.0)

Genes assigned to this bin (2):
- EJB05_15551
- EJB05_15555

MapMan bin: Protein translocation > chloroplast > thylakoid membrane Tat translocation system > component cpTatC
Identifier: 23.1.6.1
Parent bin: Protein translocation > chloroplast > thylakoid membrane Tat translocation system
